Lyases: carbon-carbon lyases (EC 4.1) in the metabolic network rhea_MAIZE of Zea mays (Maize)

- phosphoenolpyruvate carboxykinase (ATP): ADP + CO2 + phosphoenolpyruvate <=> ATP + oxaloacetate [generic compartment 1]. Genes: PCKA_MAIZE. EC 4.1.1.49
- uroporphyrinogen decarboxylase: 4 CO2 + coproporphyrinogen III <=> 4 H(+) + uroporphyrinogen III [generic compartment 1]. Genes: LOC542606. EC 4.1.1.37
- phosphoenolpyruvate carboxylase: hydrogencarbonate + phosphoenolpyruvate <=> oxaloacetate + phosphate [generic compartment 1]. Genes: LOC542372 or LOC542393. EC 4.1.1.31
- pyruvate decarboxylase: CO2 + an aldehyde <=> a 2-oxocarboxylate [generic compartment 1]. Genes: PDC or LOC542651 or LOC541919. EC 4.1.1.1
- ribulose-bisphosphate carboxylase: D-ribulose 1,5-bisphosphate + O2 <=> 2 H(+) + 2-phosphoglycolate + (2R)-3-phosphoglycerate [generic compartment 1]. Genes: rbcL. EC 4.1.1.39
- ribulose-bisphosphate carboxylase: D-ribulose 1,5-bisphosphate + CO2 + H2O <=> 2 H(+) + 2 (2R)-3-phosphoglycerate [generic compartment 1]. Genes: rbcL. EC 4.1.1.39
- fructose-bisphosphate aldolase: beta-D-fructose 1,6-bisphosphate <=> D-glyceraldehyde 3-phosphate + dihydroxyacetone phosphate [generic compartment 1]. Genes: LOC542261. EC 4.1.2.13
- indole-3-glycerol-phosphate lyase: D-glyceraldehyde 3-phosphate + indole <=> (1S,2R)-1-C-(indol-3-yl)glycerol 3-phosphate [generic compartment 1]. Genes: LOC542117. EC 4.1.2.8, 4.2.1.20
- adenosylmethionine decarboxylase: S-adenosyl 3-(methylsulfanyl)propylamine + CO2 <=> S-adenosyl-L-methionine + H(+) [generic compartment 1]. Genes: SAMDC. EC 4.1.1.50
